Path2Models BMID000000142256: Ubiquinone and other terpenoid-quinone biosynthesis
Organism: Halovivax ruber (strain DSM 18193 / JCM 13892 / XH-70)
13 reactions and 10 genes.
The model assigns no subsystems; reactions are grouped by the KEGG pathway of their KEGG reaction, so a group may be only a fragment of its pathway. Arrows are two-way because the pipeline did not curate directions.

reaction | equation | compartment | EC | gene rule | PMID
4-(2-carboxyphenyl)-4-oxobutanoyl-CoA dehydratase (cyclizing) | H2O + 1,4-dihydroxy-2-naphthoyl-CoA(4-) <=> H(+) + 4-(2'-carboxyphenyl)-4-oxobutyryl-CoA | intracellular | 4.1.3.36 | HALRU_RS06475 | -
O-Succinylbenzoate:CoA ligase (AMP-forming) | diphosphate(3-) + AMP + 4-(2'-carboxyphenyl)-4-oxobutyryl-CoA <=> CoA + 2-succinatobenzoate + ATP | intracellular | 6.2.1.26 | HALRU_RS06460 | -
chorismate hydroxymutase | chorismate(2-) <=> isochorismate(2-) | intracellular | 5.4.4.2, 5.4.99.6 | HALRU_RS06490 | -
2-succinyl-5-enolpyruvyl-6-hydroxy-3-cyclohexene-1-carboxylate synthase | H(+) + 2-oxoglutarate + isochorismate(2-) <=> CO(2) + 2-succinyl-5-enolpyruvyl-6-hydroxy-3-cyclohexene-1-carboxylate | intracellular | 2.2.1.9 | menD | -
all-trans-polyprenyl diphosphate:1,4-dihydroxy-2-naphthoate polyprenyltransferase | 1,4-dihydroxy-2-naphthoate + all-trans-Octaprenyl diphosphate <=> diphosphate(3-) + CO(2) + 2-Demethylmenaquinone | intracellular | 2.5.1.74 | HALRU_RS06470 | -
S-adenosyl-L-methione:demethylmenaquinone methyltransferase | H(+) + S-adenosyl-L-homocysteine + Menaquinone <=> S-adenosyl-L-methionine + 2-Demethylmenaquinone | intracellular | 2.1.1.163 | HALRU_RS12550 | -
R06859 | H(+) + Phylloquinone + S-adenosyl-L-homocysteine <=> S-adenosyl-L-methionine + demethylphylloquinone | intracellular | 2.1.1.163 | HALRU_RS12550 | -
R06858 | 1,4-dihydroxy-2-naphthoate + Phytyl diphosphate <=> diphosphate(3-) + CO(2) + demethylphylloquinone | intracellular | 2.5.1.- | HALRU_RS06470 | -
Polyisopentenylpyrolinate:4-hydroxybenzoate nonaprenyltransferase | H(+) + diphosphate(3-) + 4-Hydroxy-3-polyprenylbenzoate <=> 4-hydroxybenzoate + all-trans-Polyprenyl diphosphate | intracellular | 2.5.1.-, 2.5.1.39 | HALRU_RS04505 | -
all-trans-octaprenyl-diphosphate:4-hydroxybenzoate 3-octaprenyltransferase | 4-hydroxybenzoate + all-trans-Octaprenyl diphosphate <=> diphosphate(3-) + 4-hydroxy-3-octaprenylbenzoate | intracellular | 2.5.1.-, 2.5.1.39 | HALRU_RS04505 | -
R08774 | S-adenosyl-L-homocysteine + 2-Polyprenyl-3-methyl-6-methoxy-1,4-benzoquinone <=> S-adenosyl-L-methionine + 2-Polyprenyl-6-methoxy-1,4-benzoquinone | intracellular | 2.1.1.201 | HALRU_RS12550 | -
methyltransferase | H(+) + S-adenosyl-L-homocysteine + 2-Octaprenyl-3-methyl-6-methoxy-1,4-benzoquinone <=> S-adenosyl-L-methionine + 6-methoxy-2-octaprenyl-1,4-benzoquinone | intracellular | 2.1.1.163, 2.1.1.201 | HALRU_RS12550 | -
L-tyrosine:2-oxoglutarate aminotransferase | 2-oxoglutarate + L-tyrosine zwitterion <=> 3-(4-hydroxyphenyl)pyruvate + L-glutamate | intracellular | 2.6.1.1, 2.6.1.5, 2.6.1.57, 2.6.1.9 | HALRU_RS03905 or HALRU_RS08735 or hisC | -

Genes: HALRU_RS06475, HALRU_RS06460, menD, HALRU_RS06490, HALRU_RS04505, HALRU_RS12550, HALRU_RS06470, HALRU_RS03905, HALRU_RS08735, hisC